Glycine biosynthesis in Candidatus Nanosynbacter featherlites

Class: Amino-acid biosynthesis. Proteins placed by automatic annotation (unreviewed entries).

Sub-pathway: glycine from L-serine
Step 1 of 1: glycine hydroxymethyltransferase (EC 2.1.2.1). Genes: glyA (FBF37_03115, A0A4V1GDN8)
  (6R)-5,10-methylene-5,6,7,8-tetrahydrofolate + glycine + H2O = (6S)-5,6,7,8-tetrahydrofolate + L-serine [RHEA:15481]
